# Protein export - Catellatospora sp. IY07-71
KEGG pathway cati03060
Organism: Catellatospora sp. IY07-71 (Prokaryotes > Bacteria > Actinomycetota > Catellatospora)
Projected from a reference pathway through KEGG orthologs, so not all of it need apply to this organism.
Class: Genetic Information Processing > Folding, sorting and degradation

## Genes
- secY (CS0771_06990): protein translocase subunit SecY [K03076]
- CS0771_07340: hypothetical protein [K03073]
- CS0771_72150: hypothetical protein [K03075]
- CS0771_36560: hypothetical protein [K03072]
- CS0771_36570: hypothetical protein [K03074]
- CS0771_36550: hypothetical protein [K03210]
- CS0771_13020: hypothetical protein [K03217]
- yidC (CS0771_27630): protein translocase component YidC [K03217]
- secA2 (CS0771_48830): protein translocase subunit SecA 2 [K03070; EC 7.4.2.8]
- secA (CS0771_04210): protein translocase subunit SecA [K03070; EC 7.4.2.8]
- ffh (CS0771_23480): signal recognition particle protein [K03106; EC 3.6.5.4]
- CS0771_23430: hypothetical protein [K03110]
- tatA (CS0771_67830): sec-independent protein translocase protein TatA [K03116]
- CS0771_08220: hypothetical protein [K03117]
- tatC (CS0771_67820): Sec-independent protein translocase protein TatC [K03118]
- CS0771_48340: hypothetical protein [K03100; EC 3.4.21.89]
- CS0771_23610: hypothetical protein [K03100; EC 3.4.21.89]
- CS0771_23620: hypothetical protein [K03100; EC 3.4.21.89]
- lspA (CS0771_48770): lipoprotein signal peptidase [K03101; EC 3.4.23.36]
- CS0771_73490: hypothetical protein [K03101; EC 3.4.23.36]
